Ubiquinone biosynthesis in Plasmodium ovale wallikeri

Class: Cofactor biosynthesis. Proteins placed by automatic annotation (unreviewed entries).

Member: 2-methoxy-6-polyprenyl-1,4-benzoquinol methylase (EC 2.1.1.201). Genes: POVWA1_009210 (A0A1A8YJY0)
  a 2-methoxy-6-(all-trans-polyprenyl)benzene-1,4-diol + S-adenosyl-L-methionine = a 5-methoxy-2-methyl-3-(all-trans-polyprenyl)benzene-1,4-diol + S-adenosyl-L-homocysteine + H(+) [RHEA:28286]
